AGORA2 Bacillus licheniformis HRBL 15TDI7: Arginine and proline metabolism
Organism: Bacillus licheniformis HRBL 15TDI7
33 reactions and 31 genes.

1. 5-deoxyadenosine nuclosidase
   5-Deoxyadenosine + Water -> 5-deoxyribose + Adenine  (cytosol)

2. acetylornithine transaminase, EC 2.6.1.11
   N(2)-acetyl-L-ornithine + 2-Oxoglutarate <-> 2-acetamido-5-oxopentanoate + L-glutamate  (cytosol)
   Genes: Bacillus_licheniformis_HRBL_15TDI7__.RAST.CDS.1232

3. glutamate 5-kinase, EC 2.7.2.11
   ATP + L-glutamate -> ADP + L-Glutamate 5-phosphate  (cytosol)
   Genes: Bacillus_licheniformis_HRBL_15TDI7__.RAST.CDS.1448 or Bacillus_licheniformis_HRBL_15TDI7__.RAST.CDS.2123

4. Glutamate-5-semialdehyde dehydrogenase, reversible, EC 1.2.1.41
   L-Glutamate 5-phosphate + proton + Nicotinamide adenine dinucleotide phosphate - reduced <-> L-Glutamate 5-semialdehyde + Nicotinamide adenine dinucleotide phosphate + hydrogenphosphate  (cytosol)
   Genes: Bacillus_licheniformis_HRBL_15TDI7__.RAST.CDS.2122 or Bacillus_licheniformis_HRBL_15TDI7__.RAST.CDS.1449

5. ornithine transacetylase, EC 2.3.1.35
   N(2)-acetyl-L-ornithine + L-glutamate <-> N-acetyl-L-glutamate(2-) + Ornithine  (cytosol)
   Genes: Bacillus_licheniformis_HRBL_15TDI7__.RAST.CDS.1230

6. acetylglutamate kinase, EC 2.7.2.8
   N-acetyl-L-glutamate(2-) + ATP -> N-acetyl-L-gamma-glutamyl phosphate(3-) + ADP  (cytosol)
   Genes: Bacillus_licheniformis_HRBL_15TDI7__.RAST.CDS.1231

7. ornithine transaminase, EC 2.6.1.13
   2-Oxoglutarate + Ornithine -> L-Glutamate 5-semialdehyde + L-glutamate  (cytosol)
   Genes: Bacillus_licheniformis_HRBL_15TDI7__.RAST.CDS.414

8. Adenosylmethionine Decarboxylase, EC 4.1.1.50
   S-Adenosyl-L-methionine + proton -> S-Adenosylmethioninamine + Carbon dioxide  (cytosol)
   Genes: Bacillus_licheniformis_HRBL_15TDI7__.RAST.CDS.3318

9. allophanate hydrolase, EC 3.5.1.54
   Allophanate + Water + 3 proton -> 2 Carbon dioxide + 2 Ammonium  (cytosol)
   Genes: Bacillus_licheniformis_HRBL_15TDI7__.RAST.CDS.497 and Bacillus_licheniformis_HRBL_15TDI7__.RAST.CDS.498

10. amidase, EC 3.5.1.4
   4-Guanidinobutanamide + Water -> 4-Guanidinobutanoate + Ammonium  (cytosol)
   Genes: Bacillus_licheniformis_HRBL_15TDI7__.RAST.CDS.1489

11. amidase, EC 3.5.1.4
   Water + 2-Phenylacetamide -> Ammonium + phenylacetate  (cytosol)
   Genes: Bacillus_licheniformis_HRBL_15TDI7__.RAST.CDS.1489

12. amidase, EC 3.5.1.4
   Acetamide + Water -> Acetate + Ammonium  (cytosol)
   Genes: Bacillus_licheniformis_HRBL_15TDI7__.RAST.CDS.1489

13. amidase, EC 3.5.1.4
   Acrylamide + Water -> acrylate + Ammonium  (cytosol)
   Genes: Bacillus_licheniformis_HRBL_15TDI7__.RAST.CDS.1489

14. Arginine deiminase, EC 3.5.3.6
   L-arginine + Water -> L-citrulline + Ammonium  (cytosol)
   Genes: Bacillus_licheniformis_HRBL_15TDI7__.RAST.CDS.4406

15. arginine decarboxylase, EC 4.1.1.19
   L-arginine + proton -> agmatinium(2+) + Carbon dioxide  (cytosol)
   Genes: Bacillus_licheniformis_HRBL_15TDI7__.RAST.CDS.1621

16. agmatinase, EC 3.5.3.11
   agmatinium(2+) + Water -> Putrescine + Urea  (cytosol)
   Genes: Bacillus_licheniformis_HRBL_15TDI7__.RAST.CDS.4203

17. Carbamate kinase, EC 2.7.2.2
   ATP + Carbon dioxide + Ammonium <-> ADP + Carbamoyl phosphate + 2 proton  (cytosol)
   Genes: Bacillus_licheniformis_HRBL_15TDI7__.RAST.CDS.4409 or Bacillus_licheniformis_HRBL_15TDI7__.RAST.CDS.1152

18. L-Erythro-4-Hydroxyglutamate:2-Oxoglutarate Aminotransferase, EC 2.6.1.1
   2-Oxoglutarate + erythro-4-hydroxy-L-glutamate(1-) -> 4-hydroxy-2-oxoglutarate(2-) + L-glutamate  (cytosol)
   Genes: Bacillus_licheniformis_HRBL_15TDI7__.RAST.CDS.2583

19. 2-dehydro-3-deoxy-phosphogluconate aldolase, EC 4.1.2.14
   4-hydroxy-2-oxoglutarate(2-) <-> glyoxylate + Pyruvate  (cytosol)
   Genes: (Bacillus_licheniformis_HRBL_15TDI7__.RAST.CDS.4310 or Bacillus_licheniformis_HRBL_15TDI7__.RAST.CDS.4046) and (Bacillus_licheniformis_HRBL_15TDI7__.RAST.CDS.4046 or Bacillus_licheniformis_HRBL_15TDI7__.RAST.CDS.4310)

20. methylthioadenosine nucleosidase, EC 3.2.2.16
   5-Methylthioadenosine + Water -> 5-Methylthio-D-ribose + Adenine  (cytosol)
   Genes: Bacillus_licheniformis_HRBL_15TDI7__.RAST.CDS.3111 and Bacillus_licheniformis_HRBL_15TDI7__.RAST.CDS.3111

21. 5-methylthioribose kinase, EC 2.7.1.100
   5-Methylthio-D-ribose + ATP -> 5-Methylthio-5-deoxy-D-ribose 1-phosphate + ADP + proton  (cytosol)
   Genes: Bacillus_licheniformis_HRBL_15TDI7__.RAST.CDS.1488

22. 5-Methylthioribose-1-Phosphate Isomerase, EC 5.3.1.23
   5-Methylthio-5-deoxy-D-ribose 1-phosphate <-> 5-Methylthio-5-deoxy-D-ribulose 1-phosphate  (cytosol)
   Genes: Bacillus_licheniformis_HRBL_15TDI7__.RAST.CDS.1487

23. 5-Methylthio-5-Deoxy-D-Ribulose 1-Phosphate Dehydratase, EC 4.2.1.109
   5-Methylthio-5-deoxy-D-ribulose 1-phosphate -> 2,3-diketo-5-methylthio-1-phosphopentane + Water  (cytosol)
   Genes: Bacillus_licheniformis_HRBL_15TDI7__.RAST.CDS.1492

24. Nitric Oxide Synthase (Intermediate Forming), EC 1.14.13.39
   L-arginine + proton + Nicotinamide adenine dinucleotide phosphate - reduced + O2 -> Water + Nicotinamide adenine dinucleotide phosphate + N-(omega)-Hydroxyarginine  (cytosol)
   Genes: Bacillus_licheniformis_HRBL_15TDI7__.RAST.CDS.783

25. N-(omega)-Hydroxyarginine,NADPH:oxygen oxidoreductase (nitric-oxide-forming), EC 1.14.13.165
   Nicotinamide adenine dinucleotide phosphate - reduced + 2 N-(omega)-Hydroxyarginine + 2 O2 -> 2 L-citrulline + 2 Water + proton + Nicotinamide adenine dinucleotide phosphate + 2 Nitric oxide  (cytosol)
   Genes: Bacillus_licheniformis_HRBL_15TDI7__.RAST.CDS.783

26. L-ProlineNADP+ 5-oxidoreductase, EC 1.5.1.2
   Nicotinamide adenine dinucleotide phosphate + L-proline <-> 1-Pyrroline-5-carboxylate + 2 proton + Nicotinamide adenine dinucleotide phosphate - reduced  (cytosol)
   Genes: Bacillus_licheniformis_HRBL_15TDI7__.RAST.CDS.1425 or (Bacillus_licheniformis_HRBL_15TDI7__.RAST.CDS.2124 or Bacillus_licheniformis_HRBL_15TDI7__.RAST.CDS.2769) or Bacillus_licheniformis_HRBL_15TDI7__.RAST.CDS.2980

27. L-ProlineNAD+ 5-Oxidoreductase, EC 1.5.1.2, 1.5.99.8
   Nicotinamide adenine dinucleotide + L-proline -> 1-Pyrroline-5-carboxylate + 2 proton + Nicotinamide adenine dinucleotide - reduced  (cytosol)
   Genes: Bacillus_licheniformis_HRBL_15TDI7__.RAST.CDS.1425 or (Bacillus_licheniformis_HRBL_15TDI7__.RAST.CDS.2124 or Bacillus_licheniformis_HRBL_15TDI7__.RAST.CDS.2769)

28. Proline Dehydrogenase, EC 1.5.-.-, 1.5.99.8
   Flavin adenine dinucleotide oxidized + L-proline -> 1-Pyrroline-5-carboxylate + Flavin adenine dinucleotide reduced + proton  (cytosol)
   Genes: Bacillus_licheniformis_HRBL_15TDI7__.RAST.CDS.365

29. Spermidine acetyltransferase, EC 2.3.1.57
   Acetyl-CoA + Spermidine -> N(1)-acetylspermidinium(2+) + Coenzyme A + proton  (cytosol)
   Genes: Bacillus_licheniformis_HRBL_15TDI7__.RAST.CDS.1975

30. Spermidine acetyltransferase (N8), EC 2.3.1.57, 2.6.1.29
   Acetyl-CoA + Spermidine -> Coenzyme A + proton + N(8)-acetylspermidinium(2+)  (cytosol)
   Genes: Bacillus_licheniformis_HRBL_15TDI7__.RAST.CDS.1975

31. L-hydroxyproline oxidase (NAD), reversible, EC 1.5.1.2, 1.5.1.12
   L-1-Pyrroline-3-hydroxy-5-carboxylate + 2 proton + Nicotinamide adenine dinucleotide - reduced <-> trans-4-hydroxy-L-proline + Nicotinamide adenine dinucleotide  (cytosol)
   Genes: Bacillus_licheniformis_HRBL_15TDI7__.RAST.CDS.1425

32. L-hydroxyproline oxidase (NADP), reversible, EC 1.5.1.2, 1.5.1.12
   L-1-Pyrroline-3-hydroxy-5-carboxylate + 2 proton + Nicotinamide adenine dinucleotide phosphate - reduced <-> trans-4-hydroxy-L-proline + Nicotinamide adenine dinucleotide phosphate  (cytosol)
   Genes: Bacillus_licheniformis_HRBL_15TDI7__.RAST.CDS.1425

33. Proline dehydrogenase (trans-4-Hydroxy-L-proline), irreversible
   trans-4-hydroxy-L-proline + Flavin adenine dinucleotide oxidized -> L-1-Pyrroline-3-hydroxy-5-carboxylate + Flavin adenine dinucleotide reduced + proton  (cytosol)
   Genes: Bacillus_licheniformis_HRBL_15TDI7__.RAST.CDS.365